FAD biosynthesis in Fulvimonas soli

Class: Cofactor biosynthesis. Proteins placed by automatic annotation (unreviewed entries).

Sub-pathway: FAD from FMN
Step 1 of 1: FAD synthase (EC 2.7.7.2); riboflavin kinase (EC 2.7.1.26). Genes: C7456_101164 (A0A316IQM2)
  FMN + ATP + H(+) = FAD + diphosphate [RHEA:17237]
  riboflavin + ATP = FMN + ADP + H(+) [RHEA:14357]
